A KEGG organism pathway
Organism: Corynebacterium felinum (Prokaryotes > Bacteria > Actinomycetota > Corynebacterium)
Genes are placed on KEGG's reference pathway by orthology. The organism may not use every step.

Reactions:
* L-Aspartate => 4-Phospho-L-aspartate. ATP + L-Aspartate <=> ADP + 4-Phospho-L-aspartate (R00480, EC 2.7.2.4). Catalysed by aspartate kinase: lysC (CFELI_00980).
* Sulfate => Adenylyl sulfate. ATP + Sulfate <=> Diphosphate + Adenylyl sulfate (R00529, EC 2.7.7.4). Catalysed by sulfate adenylyltransferase subunit 1: cysN (CFELI_12780); sulfate adenylyltransferase subunit 2: cysD (CFELI_12785).
* Pyruvate + L-Aspartate 4-semialdehyde => (2S,4S)-4-Hydroxy-2,3,4,5-tetrahydrodipicolinate. L-Aspartate 4-semialdehyde + Pyruvate <=> (2S,4S)-4-Hydroxy-2,3,4,5-tetrahydrodipicolinate + H2O (R10147, EC 4.3.3.7). Catalysed by 4-hydroxy-tetrahydrodipicolinate synthase: yagE (CFELI_04060), dapA (CFELI_08270).
* (2S,4S)-4-Hydroxy-2,3,4,5-tetrahydrodipicolinate => 2,3,4,5-Tetrahydrodipicolinate. 2,3,4,5-Tetrahydrodipicolinate + NAD+ + H2O <=> (2S,4S)-4-Hydroxy-2,3,4,5-tetrahydrodipicolinate + NADH + H+ (R04198, EC 1.17.1.8). Catalysed by 4-hydroxy-tetrahydrodipicolinate reductase: dapB (CFELI_08280).
* (2S,4S)-4-Hydroxy-2,3,4,5-tetrahydrodipicolinate => 2,3,4,5-Tetrahydrodipicolinate. 2,3,4,5-Tetrahydrodipicolinate + NADP+ + H2O <=> (2S,4S)-4-Hydroxy-2,3,4,5-tetrahydrodipicolinate + NADPH + H+ (R04199, EC 1.17.1.8). Catalysed by 4-hydroxy-tetrahydrodipicolinate reductase: dapB.

Other genes on the map:
* asd (CFELI_00985): Aspartate-semialdehyde dehydrogenase [K00133; EC 1.2.1.11]

The pathway described above: Monobactam biosynthesis - Corynebacterium felinum
KEGG pathway cfeu00261
Class: Metabolism > Biosynthesis of other secondary metabolites
